Organism: Physcomitrella patens
Source: MossCyc enzyme list, placed on PMN pathways by enzyme name (computationally predicted pathway/genome database)

Steps:
1. β-carotene + dioxygen + 2 reduced ferredoxin [iron-sulfur] cluster + 2 H+ => β-cryptoxanthin + H2O + 2 oxidized ferredoxin [iron-sulfur] cluster (EC 1.14.99.-)
   enzyme: Beta-carotene 3-hydroxylase, encoded by Pp3c21_16590, Pp3c18_8820, Pp3c19_16780
2. β-cryptoxanthin + dioxygen + 2 reduced ferredoxin [iron-sulfur] cluster + 2 H+ => zeaxanthin + H2O + 2 oxidized ferredoxin [iron-sulfur] cluster (EC 1.14.99.-)
   no enzyme is linked to this step in the database

Genes (3): Pp3c21_16590, Pp3c18_8820, Pp3c19_16780

Pathway name: zeaxanthin biosynthesis

Identifier: PWY-5944
Pathway class: C40 Carotenoid Biosynthesis
Part of: superpathway of carotenoid biosynthesis in plants
Linked pathways: β-carotene -> β-carotene biosynthesis
Evidence in the reference record: computational

Summary (from the reference record of this pathway):
General information: Carotenoids with cyclic ends are integral constituents of plants, algae and cyanobacteria photosynthetic reaction centers. Animals, including humans, cannot synthesize carotenoids, although they are an essential source of retinoids and vitamin A. These isoprenoids pigments are lipid-soluble and are involved in a variety of functions including: protection against photooxidative stress through energy-dissipation of excess light absorbed by the antenna pigments; light-harvest for photosynthesis; the prominent lutein, as well as zeaxanthin, are involved in the reduction of cataract and macular degeneration; others are exploited as coloring agents in flowers and fruits to attract pollinators (and in industry as food colorant) and agents of seed dispersal; finally they are precursors for the plant growth hormone abscisic acid and vitamin A (for a succinct review of the applications of carotenoids, see [PMID 15012246]). Carotenoids are C40 isoprenoids which consist of eight isoprene units and can be divided in two major groups: carotene and xanthophylls. Carotenes are linear or cyclized hydrocarbons such as lycopene, α-carotene and β-carotene. Xanthophylls are oxygenated derivatives (epoxy, keto or hydroxyl groups) of carotenes; for example: lutein, zeaxanthin. The carotenoid composition varies from species to species; the concentration and composition of xanthophylls are affected by light intensity and the accumulation of specific carotenoids in fruit and flower chromoplasts is a highly, developmentally regulated process [PMID 12232210, 8485401]. Important carotenoids variations are observed during fruit ripening (for review, see [PMID 10205893]). Higher plant chloroplasts typically accumulate lutein, β-carotene, violaxanthin and neoxanthin in the thylakoid membrane-bound photosystems [PMID 1885603]. β-Carotene is generally found in the reaction center where it plays a critical photoprotective role by quenching triplet chlorophyll and singlet oxygen, and can undergo rapid degradation during photooxidation. Adjacent to the reaction centers, in the core complex proteins, β-carotene and lutein can be found [PMID 1885603, 8444169]. Finally, the surrounding antenna complexes contain xanthophylls (lutein, violaxanthin and neoxanthin) [PMID 1885603, 8444169]. In the chromoplasts of ripening fruits and flower petals, and in the chloroplasts of senescing leaves, the carotenoids are found in membranes or in oil bodies or other structures within the stroma. This pathway: Carotenes are oxygenated in various ways (hydroxylation, epoxydation, de-epoxidation) to form xanthophylls which comprise most of the carotenoid pigments in the thylakoid membranes. Hydroxylations play an important role in the oxygenation of carotenes and are catalyzed by hydroxylases acting specifically onto β or ε rings. It has been postulated that the regulation of ε-cyclase, possibly through control of gene expression, determines xanthophylls composition in leaves and other plant tissues, since its products (δ-carotene) is destined to the α-carotene branch [PMID 10205893]. Zeaxanthin is one of the most common carotenoid alcohols found in nature. It is the pigment that gives corn, saffron, and many other plants their characteristic color. Zeaxanthin breaks down to form picrocrocin and safranal, which are responsible for the taste and aroma of saffron.
